Proline degradation in Denitrobacterium detoxificans NPOH1

Genome GCF_001643775.1 (Actinomycetota); 1 of 2 orthologous groups present.

- AdhE, Succinate-semialdehyde dehydrogenase (COG1012; EC 1.2.1.16): AAY81_RS08085 (WP_066663753.1, 477 aa)
  (1) succinate semialdehyde + NADP(+) + H2O = succinate + NADPH + 2 H(+). (2) succinate semialdehyde + NAD(+) + H2O = succinate + NADH + 2 H(+)
Not found in this genome: PutA (COG0506)
